A KEGG organism pathway
Organism: Treponema putidum (Prokaryotes > Bacteria > Spirochaetota > Treponema)
Projected from a reference pathway through KEGG orthologs, so not all of it need apply to this organism.

Interactions and regulation (reference wiring, genes placed by orthology)
* Orthophosphoric monoester is linked to the complex of JO40_00885 [phnE]/JO40_00890 [phnE] + JO40_12250 [phnD] (relation type not given).
* Lipopolysaccharide is linked to the complex of JO40_09745 [wzt] + JO40_09730 [wzm] (relation type not given).
* Thiamine is linked to the complex of JO40_04005 [thiQ] + JO40_03995 [thiB] (relation type not given).
* Fe3+ is linked to the complex of JO40_04950 [afuC]/JO40_04675 [afuC] + JO40_04955 [afuB]/JO40_04670 [afuB] + JO40_03985 [afuA]/JO40_04665 [afuA] (relation type not given).
* Lipoprotein is linked to the complex of JO40_12825 [lolD] + JO40_12820 [lolC_E_F]/JO40_12830 [lolC_E_F] (relation type not given).
* Lipopolysaccharide is linked to the complex of JO40_02520 [lptB] + JO40_01600 [lptG] + JO40_01595 [lptF] (relation type not given).
* Maltose/Maltodextrin is linked to JO40_04365 [msmX] (relation type not given).
* Galactose oligosaccharide/Cyclomaltodextrin/Maltodextrin is linked to the complex of JO40_04365 [msmX] + JO40_04370 [ganQ] + JO40_04375 [ganP] + JO40_04380 [cycB] (relation type not given).
* L-Valine/L-Leucine/L-Isoleucine is linked to the complex of JO40_08570 [livF] + JO40_08565 [livG] + JO40_08560 [livM] + JO40_08555 [livH] + JO40_08580 [livK] (relation type not given).
* Melibiose/Raffinose/Isomaltotriose is linked to JO40_04365 [msmX] (relation type not given).
* Mannitol/D-Sorbitol is linked to JO40_04365 [msmX] (relation type not given).
* Sucrose/Maltose/alpha,alpha-Trehalose is linked to JO40_04365 [msmX] (relation type not given).
* Oligopeptide is linked to the complex of JO40_02560 [oppF]/JO40_01905 [oppF] + JO40_02555 [oppD] + JO40_02550 [oppC] + JO40_02545 [oppB]/JO40_01925 [oppB] + JO40_01930 [oppA] (relation type not given).
* Cellobiose is linked to JO40_04365 [msmX] (relation type not given).
* alpha-1,5-L-Arabinobiose/alpha-1,5-L-Arabinotriose/alpha-1,5-L-Arabinotetraose is linked to JO40_04365 [msmX] (relation type not given).
* Chitobiose is linked to JO40_04365 [msmX] (relation type not given).
* D-Glucose/D-Mannose is linked to JO40_04365 [msmX] (relation type not given).
* Adenosine/Inosine/Uridine is linked to the complex of JO40_13170 [bmpA] + JO40_13155 [nupC] + JO40_13165 [nupA] + JO40_13160 [nupB] (relation type not given).
* Zinc cation is linked to the complex of JO40_06740 [znuC] + JO40_06735 [znuB] + JO40_08245 [znuA] (relation type not given).
* Zinc cation/Manganese/Fe2+ is linked to the complex of JO40_13255 [troB] + JO40_13260 [troC] + JO40_13250 [troA] (relation type not given).
* Methyl beta-D-galactoside is linked to JO40_08280 [mglB] (relation type not given).
* Cobalt ion is linked to JO40_00470 [cbiO] (relation type not given).
* Nickel is linked to the complex of JO40_00470 [cbiO] + JO40_00575 [cbiK] (relation type not given).
* Biotin is linked to the complex of JO40_11550 [bioM] + JO40_11555 [bioY] (relation type not given).
* Biotin is linked to the complex of JO40_03735 [ecfT] group (JO40_03735 [ecfT], JO40_07015 [ecfT], JO40_08135 [ecfT], JO40_05550 [ecfT], JO40_09420 [ecfT], JO40_05700 [ecfT]) + JO40_11555 [bioY] (relation type not given).

Genes
* JO40_03985: ABC transporter substrate-binding protein [K02012]
* JO40_04665: hypothetical protein [K02012]
* JO40_04955: ABC transporter permease [K02011]
* JO40_04670: ABC transporter permease [K02011]
* JO40_04950: iron ABC transporter ATP-binding protein [K02010; EC 7.2.2.7]
* JO40_04675: ABC transporter ATP-binding protein [K02010; EC 7.2.2.7]
* JO40_03995: thiamine ABC transporter substrate-binding protein [K02064]
* JO40_04005: thiamine ABC transporter ATP-binding protein [K02062; EC 7.6.2.15]
* JO40_04365: ABC transporter ATP-binding protein [K10112; EC 7.5.2.-]
* JO40_04380: sugar ABC transporter substrate-binding protein [K15770]
* JO40_04375: sugar ABC transporter permease [K15771]
* JO40_04370: sugar ABC transporter permease [K15772]
* JO40_13170: membrane protein [K07335]
* JO40_13160: sugar ABC transporter permease [K23535]
* JO40_13155: sugar ABC transporter permease [K23536]
* JO40_13165: heme ABC transporter ATP-binding protein [K23537]
* JO40_08280: sugar-binding lipoprotein [K10540]
* JO40_12250: phosphate/phosphite/phosphonate ABC transporter, periplasmic binding protein [K02044]
* JO40_00885: phosphonate ABC transporter permease [K02042]
* JO40_00890: phosphonate ABC transporter permease [K02042]
* JO40_08580: hypothetical protein [K01999]
* JO40_08555: ABC transporter permease [K01997]
* JO40_08560: hypothetical protein [K01998]
* JO40_08565: ABC transporter [K01995]
* JO40_08570: amino acid ABC transporter ATPase [K01996]
* JO40_01930: hypothetical protein [K15580]
* JO40_02545: peptide ABC transporter permease [K15581]
* JO40_01925: hypothetical protein [K15581]
* JO40_02550: diguanylate cyclase [K15582]
* JO40_02555: peptide ABC transporter ATP-binding protein [K15583]
* JO40_02560: peptide ABC transporter ATP-binding protein [K10823]
* JO40_01905: ABC transporter ATPase [K10823]
* JO40_08245: ABC transporter substrate-binding protein [K09815]
* JO40_06735: metal ABC transporter permease [K09816]
* JO40_06740: metal ABC transporter ATP-binding protein [K09817; EC 7.2.2.20]
* JO40_13250: manganese transporter [K11707]
* JO40_13260: zinc transport system membrane protein TroC [K11708]
* JO40_13255: manganese ABC transporter ATP-binding protein [K11710; EC 7.2.2.5]
* JO40_00470: ABC transporter ATP-binding protein [K02006]
* JO40_00575: ABC transporter substrate-binding protein [K10094]
* JO40_11555: acetyl-COA carboxylase [K03523]
* JO40_11550: cobalt ABC transporter ATP-binding protein [K16784; EC 7.6.2.-]
* JO40_03735: cobalt transporter [K16785]
* JO40_07015: cobalt ABC transporter permease [K16785]
* JO40_08135: cobalt transport protein [K16785]
* JO40_05550: cobalt transporter [K16785]
* JO40_09420: ABC transporter permease [K16785]
* JO40_05700: transporter [K16785]
* JO40_09730: ABC transporter permease [K09690]
* JO40_09745: hypothetical protein [K09691; EC 7.5.2.14]
* JO40_12820: ABC transporter permease [K09808]
* JO40_12830: hypothetical protein [K09808]
* JO40_12825: lipoprotein ABC transporter ATP-binding protein [K09810; EC 7.6.2.-]
* JO40_01595: membrane protein [K07091]
* JO40_01600: membrane protein [K11720]
* JO40_02520: sugar ABC transporter ATP-binding protein [K06861; EC 7.5.2.5]
* JO40_01860: ABC transporter ATP-binding protein [K14698; EC 7.-.-.-]
* JO40_03215: multidrug ABC transporter permease [K14698; EC 7.-.-.-]
* JO40_03785: ABC transporter ATP-binding protein [K14698; EC 7.-.-.-]
* JO40_05620: multidrug ABC transporter permease [K14698; EC 7.-.-.-]
* JO40_08095: ABC transporter ATP-binding protein [K14698; EC 7.-.-.-]
* JO40_08120: ABC transporter ATP-binding protein [K14698; EC 7.-.-.-]
* JO40_09400: ABC transporter ATP-binding protein [K14698; EC 7.-.-.-]
* JO40_12380: ABC transporter ATP-binding protein [K14698; EC 7.-.-.-]
* JO40_01855: ABC transporter permease [K14699; EC 7.-.-.-]
* JO40_03210: multidrug ABC transporter ATP-binding protein [K14699; EC 7.-.-.-]
* JO40_03745: ABC transporter [K14699; EC 7.-.-.-]
* JO40_08090: ABC transporter ATP-binding protein [K14699; EC 7.-.-.-]
* JO40_08125: ABC transporter ATP-binding protein [K14699; EC 7.-.-.-]
* JO40_12390: ABC transporter ATP-binding protein [K14699; EC 7.-.-.-]
* JO40_00875: ABC transporter permease [K18889]
* JO40_00870: ABC transporter ATP-binding protein [K18890]
* JO40_04215: ABC transporter [K18887]
* JO40_04210: ABC transporter [K18888]
* JO40_00820: peptidase C39 [K20344]
* JO40_00985: ABC transporter ATP-binding protein [K16012]

This pathway is ABC transporters - Treponema putidum.
KEGG pathway tpk02010
Class: Environmental Information Processing > Membrane transport
